MapMan bin: Lipid metabolism > lipid degradation > sphingolipid degradation > ceramidase activities > alkaline ceramidase (TOD1)
Species: Malus domestica
Database: MapMan bin assignment (PLAZA 5.0)
Identifier: 5.7.5.2.3
Parent bin: Lipid metabolism > lipid degradation > sphingolipid degradation > ceramidase activities

Genes assigned to this bin (2):
- MD10G1262300
- MD05G1284000
